# Cell cycle organisation > mitosis and meiosis > meiotic recombination > meiotic crossover > FIGL1-FLIP meiotic crossover regulator complex > component FLIP

Organism: Oryza alta
Source: MapMan bin assignment (PLAZA 5.0)

Genes assigned to this bin (6):
GWHGAZTO022090, GWHGAZTO022091, GWHGAZTO000463, GWHGAZTO022092, GWHGAZTO000464, GWHGAZTO017274

Identifier: 13.3.5.5.5.2
Parent bin: Cell cycle organisation > mitosis and meiosis > meiotic recombination > meiotic crossover > FIGL1-FLIP meiotic crossover regulator complex
